GMP biosynthesis in Leeuwenhoekiella nanhaiensis

Class: Purine metabolism. Proteins placed by automatic annotation (unreviewed entries).

Sub-pathway: GMP from XMP (L-Gln route)
Step 1 of 1: GMP synthase (glutamine-hydrolyzing) (EC 6.3.5.2). Genes: guaA (CJ305_05055, A0A2G1VUA2)
  XMP + L-glutamine + ATP + H2O = GMP + L-glutamate + AMP + diphosphate + 2 H(+) [RHEA:11680]
